2292441.3 (emmamglass/ProbioticsAndWomensHealth): Citrate cycle (TCA cycle)
Organism: Paratractidigestivibacter faecalis
7 reactions and 7 genes.
The model file names no subsystems; reactions are grouped by the subsystem or pathway that their identifiers have in BiGG, VMH, KEGG or MetaCyc, so a group may be only a fragment of its pathway.
Gene identifiers with a prefix, such as aoz:HUE56_26080, appear to be sequence matches in KEGG and can belong to other species.

1. Complex_II, EC 1.3.5.1
   Succinate + Q ⇌ Fumarate + QH2  (cytosol)
   Genes: aoz:HUE56_26080 or clj:CLJU_c30250 or ols:Olsu_1008

2. Fumarate Hydratase, EC 4.2.1.2
   L-Malate ⇌ H2O + Fumarate  (cytosol)
   Genes: fpla:A4U99_15585

3. Citrate Synthase, EC 2.3.3.1, 2.3.3.16, 2.3.3.3
   H2O + Acetyl-CoA + Oxaloacetate → Citrate + CoA + H+  (cytosol)
   Genes: ols:Olsu_0573

4. Aconitate Hydratase, EC 4.2.1.3, 4.2.1.4
   Citrate ⇌ H2O + cis-Aconitate  (cytosol)
   Genes: caer:CSV91_08490

5. Aconitate Hydratase, Cytoplasmic, Putative / Citrate Hydro-Lyase/Aconitase, Putative, EC 4.2.1.3
   cis-Aconitate + H2O ⇌ Isocitrate  (cytosol)
   Genes: caer:CSV91_08490

6. Isocitrate:Nadp+ Oxidoreductase, EC 1.1.1.42
   Isocitrate + NADP ⇌ NADPH + H+ + Oxalosuccinate  (cytosol)
   Genes: eyy:EGYY_16370

7. IDH (ambiguous), EC 1.1.1.42, 4.1.1.-
   Oxalosuccinate + H+ → CO2 + 2-Oxoglutarate  (cytosol)
   Genes: eyy:EGYY_16370

Genes: aoz:HUE56_26080, clj:CLJU_c30250, ols:Olsu_1008, eyy:EGYY_16370, fpla:A4U99_15585, ols:Olsu_0573, caer:CSV91_08490